L-kynurenine degradation in Micromonospora kangleipakensis

Class: Amino-acid degradation. Proteins placed by automatic annotation (unreviewed entries).

Sub-pathway: L-alanine and anthranilate from L-kynurenine
Step 1 of 1: kynureninase (EC 3.7.1.3). Genes: kynU (EV384_6448, A0A4Q8BIL8)
  L-kynurenine + H2O = anthranilate + L-alanine + H(+) [RHEA:16813]
  3-hydroxy-L-kynurenine + H2O = 3-hydroxyanthranilate + L-alanine + H(+) [RHEA:25143]
